Cornified envelope formation - Rhipicephalus sanguineus (brown dog tick)
KEGG pathway rsan04382
Organism: Rhipicephalus sanguineus (brown dog tick) (Eukaryotes > Animals > other Arthropods > Chelicerates)
The steps and any description are KEGG's general ones. This genome's genes are matched to them by orthology.
Class: Organismal Systems > Development and regeneration

Genes
* pyd (119394522): tight junction protein ZO-1 [K05701]
* 119406865: microtubule-actin cross-linking factor 1 isoform X1 [K10382]
* 119372308: LOW QUALITY PROTEIN: laminin subunit alpha-like [K06240]
* 119376174: LOW QUALITY PROTEIN: laminin subunit alpha-like [K06240]
* Col4a1 (119397255): collagen alpha-2(IV) chain [K06237]
* 119397272: LOW QUALITY PROTEIN: collagen alpha-2(IV) chain-like [K06237]
* Liprin-gamma (119390356): LOW QUALITY PROTEIN: kazrin-like [K28344]
* 119372031: annulin [K05619; EC 2.3.2.13]
* 119372042: annulin [K05619; EC 2.3.2.13]
* 119377488: hemocyte protein-glutamine gamma-glutamyltransferase [K05619; EC 2.3.2.13]
* 119377499: hemocyte protein-glutamine gamma-glutamyltransferase [K05619; EC 2.3.2.13]
* 119373752: elongation of very long chain fatty acids protein AAEL008004 [K10249; EC 2.3.1.199]
* 119381210: elongation of very long chain fatty acids protein AAEL008004 [K10249; EC 2.3.1.199]
* 119381621: elongation of very long chain fatty acids protein 4 [K10249; EC 2.3.1.199]
* 119381685: elongation of very long chain fatty acids protein AAEL008004 [K10249; EC 2.3.1.199]
* 119383056: elongation of very long chain fatty acids protein AAEL008004 [K10249; EC 2.3.1.199]
* 119383057: elongation of very long chain fatty acids protein AAEL008004 [K10249; EC 2.3.1.199]
* 119383058: elongation of very long chain fatty acids protein AAEL008004 [K10249; EC 2.3.1.199]
* 119383059: elongation of very long chain fatty acids protein AAEL008004 [K10249; EC 2.3.1.199]
* 119383104: elongation of very long chain fatty acids protein AAEL008004 [K10249; EC 2.3.1.199]
* 119383105: elongation of very long chain fatty acids protein 4 [K10249; EC 2.3.1.199]
* 119383206: elongation of very long chain fatty acids protein AAEL008004 [K10249; EC 2.3.1.199]
* 119383212: elongation of very long chain fatty acids protein 4 [K10249; EC 2.3.1.199]
* 119383213: elongation of very long chain fatty acids protein 4 [K10249; EC 2.3.1.199]
* 119383214: elongation of very long chain fatty acids protein AAEL008004 [K10249; EC 2.3.1.199]
* 119383286: elongation of very long chain fatty acids protein 4 [K10249; EC 2.3.1.199]
* 119383316: elongation of very long chain fatty acids protein AAEL008004 [K10249; EC 2.3.1.199]
* 119383320: elongation of very long chain fatty acids protein AAEL008004 [K10249; EC 2.3.1.199]
* 119383321: elongation of very long chain fatty acids protein AAEL008004 [K10249; EC 2.3.1.199]
* 119383324: elongation of very long chain fatty acids protein 7 [K10249; EC 2.3.1.199]
* 119383325: elongation of very long chain fatty acids protein AAEL008004 [K10249; EC 2.3.1.199]
* 119383326: elongation of very long chain fatty acids protein isoform X1 [K10249; EC 2.3.1.199]
* 119383327: elongation of very long chain fatty acids protein AAEL008004 [K10249; EC 2.3.1.199]
* 119383328: elongation of very long chain fatty acids protein AAEL008004 [K10249; EC 2.3.1.199]
* 119383332: elongation of very long chain fatty acids protein AAEL008004 [K10249; EC 2.3.1.199]
* 119384176: elongation of very long chain fatty acids protein AAEL008004 [K10249; EC 2.3.1.199]
* 119396227: elongation of very long chain fatty acids protein 4 [K10249; EC 2.3.1.199]
* 119396230: elongation of very long chain fatty acids protein AAEL008004 [K10249; EC 2.3.1.199]
* 119396252: elongation of very long chain fatty acids protein 4 [K10249; EC 2.3.1.199]
* 119396883: elongation of very long chain fatty acids protein AAEL008004 [K10249; EC 2.3.1.199]
* 119396884: elongation of very long chain fatty acids protein AAEL008004 [K10249; EC 2.3.1.199]
* 119396885: elongation of very long chain fatty acids protein AAEL008004 [K10249; EC 2.3.1.199]
* 119397348: elongation of very long chain fatty acids protein AAEL008004 [K10249; EC 2.3.1.199]
* 119397487: elongation of very long chain fatty acids protein AAEL008004 [K10249; EC 2.3.1.199]
* 119397491: elongation of very long chain fatty acids protein AAEL008004 [K10249; EC 2.3.1.199]
* 119397493: elongation of very long chain fatty acids protein 4 [K10249; EC 2.3.1.199]
* 119397916: elongation of very long chain fatty acids protein AAEL008004 [K10249; EC 2.3.1.199]
* 119383239: LOW QUALITY PROTEIN: long-chain fatty acid transport protein 1-like [K08745; EC 6.2.1.-]
* 119391523: long-chain fatty acid transport protein 4 [K08745; EC 6.2.1.-]
* lace (119374166): serine palmitoyltransferase 2 [K00654; EC 2.3.1.50]
* Spt-I (119406014): serine palmitoyltransferase 1 [K00654; EC 2.3.1.50]
* Kdsr (119395825): 3-ketodihydrosphingosine reductase [K04708; EC 1.1.1.102]
* 119373380: 1-acylglycerol-3-phosphate O-acyltransferase ABHD5 [K13699; EC 2.3.1.51]
* GlcT (119406011): ceramide glucosyltransferase [K00720; EC 2.4.1.80]
* 119378530: lysosomal acid glucosylceramidase-like [K01201; EC 3.2.1.45]
* 119378659: lysosomal acid glucosylceramidase [K01201; EC 3.2.1.45]
* 119385804: putative glucosylceramidase 4 [K01201; EC 3.2.1.45]
* 119385805: lysosomal acid glucosylceramidase [K01201; EC 3.2.1.45]
* 119385837: lysosomal acid glucosylceramidase-like [K01201; EC 3.2.1.45]
* 119385838: lysosomal acid glucosylceramidase-like [K01201; EC 3.2.1.45]
* 119385841: putative glucosylceramidase 4 [K01201; EC 3.2.1.45]
* 119387126: lysosomal acid glucosylceramidase [K01201; EC 3.2.1.45]
* 119387127: lysosomal acid glucosylceramidase-like [K01201; EC 3.2.1.45]
* 119393750: lysosomal acid glucosylceramidase-like [K01201; EC 3.2.1.45]
* mts (119393847): serine/threonine-protein phosphatase 2A catalytic subunit beta isoform isoform X1 [K04382; EC 3.1.3.16]
* Pp2A-29B (119393424): serine/threonine-protein phosphatase 2A 65 kDa regulatory subunit A alpha isoform isoform X2 [K03456]
* tws (119379066): serine/threonine-protein phosphatase 2A 55 kDa regulatory subunit B beta isoform isoform X1 [K04354]
* 119381609: serine/threonine-protein phosphatase 2A regulatory subunit B'' subunit beta [K11583]
* 119381611: serine/threonine-protein phosphatase 2A regulatory subunit B'' subunit beta [K11583]
* 119386893: mucin-17 [K11583]
* 119387305: LOW QUALITY PROTEIN: serine/threonine-protein phosphatase 2A regulatory subunit B'' subunit gamma-like [K11583]
* 119401338: serine/threonine-protein phosphatase 2A 56 kDa regulatory subunit gamma isoform isoform X1 [K11584]
* 119401560: serine/threonine-protein phosphatase 2A 56 kDa regulatory subunit epsilon isoform isoform X1 [K11584]
* 119387287: furin-like protease 1, isoforms 1/1-X/2 [K01349; EC 3.4.21.75]
* 119387718: proprotein convertase subtilisin/kexin type 5 [K01349; EC 3.4.21.75]
* 119393354: serine protease 33-like [K08664; EC 3.4.21.-]
* 119376983: LOW QUALITY PROTEIN: bleomycin hydrolase-like [K01372; EC 3.4.22.40]
* 119389685: LOW QUALITY PROTEIN: bleomycin hydrolase-like [K01372; EC 3.4.22.40]
* 119377378: histidine ammonia-lyase [K01745; EC 4.3.1.3]
